One subsystem of EMBL GEMs Patulibacter americanus DSM 16676, a genome-scale metabolic model of Patulibacter americanus DSM 16676: 5 reactions and 1 gene.
The model file names no subsystems; reactions are grouped by the subsystem or pathway that their identifiers have in BiGG, VMH, KEGG or MetaCyc, so a group may be only a fragment of its pathway.

reaction | equation | compartment | EC | gene rule | PMID
Palmitoyl CoA desaturase  n C160CoA   n C161CoA | H+ + Nicotinamide adenine dinucleotide phosphate - reduced + O2 + Palmitoyl-CoA (n-C16:0CoA) -> 2 H2O + Hexadecenoyl-CoA (n-C16:1CoA) + Nicotinamide adenine dinucleotide phosphate | cytosol | 1.14.19.1 | WP_084630248.1 | -
FAO10 | ATP + 9 Coenzyme A + 7 Flavin adenine dinucleotide oxidized + 8 H2O + 8 Nicotinamide adenine dinucleotide + Octadecenoate (n-C18:1) -> 9 Acetyl-CoA + AMP + 7 Flavin adenine dinucleotide reduced + 8 H+ + 8 Nicotinamide adenine dinucleotide - reduced + Diphosphate | cytosol | - | - | -
Fatty acid synthase  n C120 | Decanoate (n-C10:0) + 3 H+ + Malonyl-CoA + 2 Nicotinamide adenine dinucleotide phosphate - reduced -> CO2 + Coenzyme A + Dodecanoate (n-C12:0) + H2O + 2 Nicotinamide adenine dinucleotide phosphate | cytosol | 2.3.1.85 | - | -
PLCD | H2O + Phosphatidyl 1D myo inositol -> 1,2-Diacyl-sn-glycerol (dihexadecanoyl, n-C16:0) + H+ + 1D-myo-Inositol 1-phosphate | cytosol | - | - | -
PLIPA1E180 | H2O + Phosphatidylethanolamine (dioctadecanoyl, n-C18:0) -> 2-Acyl-sn-glycero-3-phosphoethanolamine (n-C18:0) + H+ + Octadecanoate (n-C18:0) | cytosol | 3.1.1.32 | - | -

Subsystem: Fatty Acid Metabolism